Plant hormone signal transduction - Henckelia pumila
KEGG pathway hpum04075
Organism: Henckelia pumila (Eukaryotes > Plants > Eudicots > African violet family)
Genes are placed on KEGG's reference pathway by orthology. The organism may not use every step.
Only part of this genome's gene assignments is listed here.
Class: Environmental Information Processing > Signal transduction

Interactions and regulation (reference wiring, genes placed by orthology):
- Indole-3-acetate is linked to 140879789 [TIR1] group (140879789 [TIR1], 140881360 [TIR1], 140887148 [TIR1], 140891050 [TIR1]) and 140866228 [TMK]/140874587 [TMK]/140893546 [TMK] (relation type not given).
- 140866228 [TMK]/140874587 [TMK]/140893546 [TMK] activates 140884741 [PMA1] and 140892295 [MKK4_5] by phosphorylation.
- 140892295 [MKK4_5] activates 140886352 [MPK3] group (140886352 [MPK3], 140878858 [MPK6], 140884316 [MPK6], 140885269 [MPK6]) by phosphorylation.
- 140875392 [GID2] inhibits 140862651 [DELLA] by ubiquitination.
- Abscisate is linked to 140872446 [PYL]/140883194 [PYL]/140890544 [PYL] (relation type not given).
- 140886141 [BAK1]/140888195 [BAK1] activates 140873608 [BSK] group (140873608 [BSK], 140876118 [BSK], 140885552 [BSK], 140886192 [BSK], 140886591 [BSK], 140894773 [BSK]) by phosphorylation.
- 140892295 [MKK4_5] activates 140878858 [MPK6]/140884316 [MPK6]/140885269 [MPK6] by phosphorylation.
- 140861101 [CPK] group (140861101 [CPK], 140865962 [CPK], 140867504 [CPK], 140872681 [CPK], 140873169 [CPK], 140878615 [CPK], 140879513 [CPK], 140879628 [CPK], 140880541 [CPK], 140881552 [CPK], 140882164 [CPK], 140882353 [CPK], 140882504 [CPK], 140882621 [CPK], 140883686 [CPK], 140886183 [CPK], 140886628 [CPK], 140886844 [CPK], 140887293 [CPK], 140890799 [CPK], 140891605 [CPK], 140892032 [CPK], 140894474 [CPK], 140894554 [CPK], 140894759 [CPK]) activates 140872960 [glnA]/140879565 [glnA]/140880902 [glnA] by phosphorylation.
- 140886141 [BAK1]/140888195 [BAK1] binds 140884741 [PMA1].
- 140884741 [PMA1] is linked to H+ (relation type not given).

Genes:
- 140866228: receptor-like kinase TMK4 [K00924; EC 2.7.11.1]
- 140874587: receptor-like kinase TMK4 [K00924; EC 2.7.11.1]
- 140893546: receptor protein kinase TMK1 [K00924; EC 2.7.11.1]
- 140884741: ATPase 8, plasma membrane-type [K01535; EC 7.1.2.1]
- 140872960: glutamine synthetase leaf isozyme, chloroplastic [K01915; EC 6.3.1.2]
- 140879565: glutamine synthetase cytosolic isozyme 1-1-like [K01915; EC 6.3.1.2]
- 140880902: glutamine synthetase nodule isozyme [K01915; EC 6.3.1.2]
- 140887069: calmodulin-7 [K02183]
- 140861101: calcium-dependent protein kinase 1-like [K13412; EC 2.7.11.1]
- 140865962: calcium-dependent protein kinase 10-like [K13412; EC 2.7.11.1]
- 140867504: CDPK-related kinase 5-like isoform X1 [K13412; EC 2.7.11.1]
- 140872681: CDPK-related kinase 6-like isoform X1 [K13412; EC 2.7.11.1]
- 140873169: CDPK-related kinase 7-like [K13412; EC 2.7.11.1]
- 140878615: calcium-dependent protein kinase 2-like [K13412; EC 2.7.11.1]
- 140879513: CDPK-related kinase 5-like [K13412; EC 2.7.11.1]
- 140879628: CDPK-related kinase 3-like isoform X1 [K13412; EC 2.7.11.1]
- 140880541: calcium-dependent protein kinase 34-like [K13412; EC 2.7.11.1]
- 140881552: calcium-dependent protein kinase 11-like [K13412; EC 2.7.11.1]
- 140882164: calcium and calcium/calmodulin-dependent serine/threonine-protein kinase-like [K13412; EC 2.7.11.1]
- 140882353: calcium-dependent protein kinase 17-like [K13412; EC 2.7.11.1]
- 140882504: calcium-dependent protein kinase 10-like isoform X1 [K13412; EC 2.7.11.1]
- 140882621: calcium-dependent protein kinase 20 [K13412; EC 2.7.11.1]
- 140883686: calcium-dependent protein kinase 8-like [K13412; EC 2.7.11.1]
- 140886183: calcium-dependent protein kinase 8-like [K13412; EC 2.7.11.1]
- 140886628: calcium-dependent protein kinase 2-like [K13412; EC 2.7.11.1]
- 140886844: calcium-dependent protein kinase 9-like [K13412; EC 2.7.11.1]
- 140887293: calcium-dependent protein kinase 1-like [K13412; EC 2.7.11.1]
- 140890799: CDPK-related kinase 1-like [K13412; EC 2.7.11.1]
- 140891605: calcium-dependent protein kinase 13 [K13412; EC 2.7.11.1]
- 140892032: calcium-dependent protein kinase 32-like [K13412; EC 2.7.11.1]
- 140894474: calcium-dependent protein kinase 18-like [K13412; EC 2.7.11.1]
- 140894554: calcium-dependent protein kinase 26 [K13412; EC 2.7.11.1]
- 140894759: calcium-dependent protein kinase SK5 [K13412; EC 2.7.11.1]
- 140892295: mitogen-activated protein kinase kinase 4-like [K13413; EC 2.7.12.2]
- 140886141: BRASSINOSTEROID INSENSITIVE 1-associated receptor kinase 1-like [K13416; EC 2.7.10.1, 2.7.11.1]
- 140888195: LOW QUALITY PROTEIN: BRASSINOSTEROID INSENSITIVE 1-associated receptor kinase 1-like [K13416; EC 2.7.10.1, 2.7.11.1]
- 140879789: protein TRANSPORT INHIBITOR RESPONSE 1-like [K14485]
- 140881360: protein TRANSPORT INHIBITOR RESPONSE 1-like [K14485]
- 140887148: protein TRANSPORT INHIBITOR RESPONSE 1-like [K14485]
- 140891050: protein TRANSPORT INHIBITOR RESPONSE 1-like [K14485]
- 140863240: probable indole-3-acetic acid-amido synthetase GH3.1 [K14487]
- 140872206: protein SMALL AUXIN UP-REGULATED RNA 51-like [K14488]
- 140862651: DELLA protein [K14494]
- 140875392: F-box protein GID2 [K14495]
- 140872446: abscisic acid receptor PYL8 [K14496]
- 140883194: abscisic acid receptor PYL8-like [K14496]
- 140890544: abscisic acid receptor PYL5-like [K14496]
- 140866814: serine/threonine-protein kinase SRK2A isoform X1 [K14498; EC 2.7.11.1]
- 140867486: serine/threonine-protein kinase SRK2E [K14498; EC 2.7.11.1]
- 140886315: serine/threonine-protein kinase SAPK2-like isoform X1 [K14498; EC 2.7.11.1]
- 140891160: serine/threonine-protein kinase SRK2A-like [K14498; EC 2.7.11.1]
- 140894541: serine/threonine-protein kinase SAPK10 isoform X1 [K14498; EC 2.7.11.1]
- 140873608: serine/threonine-protein kinase BSK7-like isoform X1 [K14500; EC 2.7.11.1]
- 140876118: serine/threonine-protein kinase BSK7-like [K14500; EC 2.7.11.1]
- 140885552: serine/threonine-protein kinase BSK1-like [K14500; EC 2.7.11.1]
- 140886192: serine/threonine-protein kinase BSK2-like [K14500; EC 2.7.11.1]
- 140886591: serine/threonine-protein kinase BSK1-like [K14500; EC 2.7.11.1]
- 140894773: serine/threonine-protein kinase BSK2-like [K14500; EC 2.7.11.1]
- 140863576: shaggy-related protein kinase eta isoform X1 [K14502; EC 2.7.11.1]
- 140887122: shaggy-related protein kinase eta [K14502; EC 2.7.11.1]
- 140878858: mitogen-activated protein kinase homolog MMK1-like [K14512; EC 2.7.11.24]
- 140884316: mitogen-activated protein kinase homolog MMK1 isoform X1 [K14512; EC 2.7.11.24]
- 140885269: mitogen-activated protein kinase homolog MMK1-like [K14512; EC 2.7.11.24]
- 140886352: mitogen-activated protein kinase 3-like [K20536; EC 2.7.11.24]
- 140879636: U-box domain-containing protein 13 isoform X1 [K27628; EC 2.3.2.27]
- 140894449: U-box domain-containing protein 14 [K27628; EC 2.3.2.27]
